A KEGG organism pathway
Organism: Pedobacter aquae (Prokaryotes > Bacteria > Bacteroidota > Pedobacter)
Projected from a reference pathway through KEGG orthologs, so not all of it need apply to this organism.

## Interactions and regulation (reference wiring, genes placed by orthology)
* FYC62_07285 [MMAB] activates Cob(II)alamin by binding.
* Cobamide coenzyme binds meaB.

## Genes
* FYC62_07285: cob(I)yrinic acid a,c-diamide adenosyltransferase [K00798; EC 2.5.1.17]
* meaB (FYC62_14395): methylmalonyl Co-A mutase-associated GTPase MeaB [K07588; EC 3.6.5.-]
* metH (FYC62_11300): methionine synthase [K00548; EC 2.1.1.13]

Name of this pathway: Cobalamin transport and metabolism - Pedobacter aquae
KEGG pathway pej04980
Class: Organismal Systems > Digestive system
